Organism: Tuber melanosporum Mel28. Proteins placed by automatic annotation (unreviewed entries).

Sub-pathway: nicotinate D-ribonucleotide from nicotinate
Step 1 of 1: nicotinate phosphoribosyltransferase (EC 6.3.4.21). Genes: GSTUM_00001701001 (D5G601)
  5-phospho-alpha-D-ribose 1-diphosphate + nicotinate + ATP + H2O = nicotinate beta-D-ribonucleotide + ADP + phosphate + diphosphate [RHEA:36163]

Sub-pathway: quinolinate from L-kynurenine
Step 1 of 3: kynurenine 3-monooxygenase (EC 1.14.13.9). Genes: BNA4 (GSTUM_00011259001, D5GNF0)
  L-kynurenine + NADPH + O2 + H(+) = 3-hydroxy-L-kynurenine + NADP(+) + H2O [RHEA:20545]
Step 2 of 3: kynureninase (EC 3.7.1.3). Genes: BNA5 (GSTUM_00004424001, D5G6C7)
  L-kynurenine + H2O = anthranilate + L-alanine + H(+) [RHEA:16813]
  3-hydroxy-L-kynurenine + H2O = 3-hydroxyanthranilate + L-alanine + H(+) [RHEA:25143]
Step 3 of 3: 3-hydroxyanthranilate 3,4-dioxygenase (EC 1.13.11.6). Genes: BNA1 (GSTUM_00008703001, D5GIV5)
  3-hydroxyanthranilate + O2 = (2Z,4Z)-2-amino-3-carboxymuconate 6-semialdehyde [RHEA:17953]

Sub-pathway: nicotinate D-ribonucleotide from quinolinate
Step 1 of 1: nicotinate-nucleotide diphosphorylase (carboxylating) (EC 2.4.2.19). Genes: GSTUM_00007545001 (D5GGL2)
  nicotinate beta-D-ribonucleotide + CO2 + diphosphate = quinolinate + 5-phospho-alpha-D-ribose 1-diphosphate + 2 H(+) [RHEA:12733]

Sub-pathway: deamido-NAD(+) from nicotinate D-ribonucleotide
Step 1 of 1: nicotinate-nucleotide adenylyltransferase (EC 2.7.7.18); nicotinamide-nucleotide adenylyltransferase (EC 2.7.7.1). Genes: GSTUM_00009558001 (D5GKH2)
  nicotinate beta-D-ribonucleotide + ATP + H(+) = deamido-NAD(+) + diphosphate [RHEA:22860]
  beta-nicotinamide D-ribonucleotide + ATP + H(+) = diphosphate + NAD(+) [RHEA:21360]

Sub-pathway: NAD(+) from deamido-NAD(+) (L-Gln route)
Step 1 of 1: NAD(+) synthase (glutamine-hydrolyzing) (EC 6.3.5.1). Genes: GSTUM_00003858001 (D5G3Y4)
  deamido-NAD(+) + L-glutamine + ATP + H2O = L-glutamate + AMP + diphosphate + NAD(+) + H(+) [RHEA:24384]

Pathway: NAD(+) biosynthesis (cofactor biosynthesis) in Tuber melanosporum Mel28.
